Cytoskeleton organisation > microfilament network > actin-membrane compartment interaction > NET-type actin-membrane nexus protein families > actin-binding protein (NET4)
Triticum turgidum, MapMan bin assignment (PLAZA 5.0)

Identifier: 20.2.5.1.4
Parent bin: Cytoskeleton organisation > microfilament network > actin-membrane compartment interaction > NET-type actin-membrane nexus protein families

Genes assigned to this bin (4):
TRITD3Av1G028380 TRITD3Av1G028390 TRITD3Bv1G032780 TRITD3Bv1G032800
